RNA degradation - Arcobacter defluvii
KEGG pathway adz03018
Organism: Arcobacter defluvii (Prokaryotes > Bacteria > Campylobacterota > Arcobacter)
The steps and any description are KEGG's general ones. This genome's genes are matched to them by orthology.
Class: Genetic Information Processing > Folding, sorting and degradation

The correct processing, quality control and turnover of cellular RNA molecules are critical to many aspects in the expression of genetic information. In eukaryotes, two major pathways of mRNA decay exist and both pathways are initiated by poly(A) shortening of the mRNA. In the 5' to 3' pathway, this is followed by decapping which then permits the 5' to 3' exonucleolytic degradation of transcripts. In the 3' to 5' pathway, the exosome, a large multisubunit complex, plays a key role. The exosome exists in archaeal cells, too. In bacteria, endoribonuclease E, a key enzyme involved in RNA decay and processing, organizes a protein complex called degradosome. RNase E or R interacts with the phosphate-dependent exoribonuclease polynucleotide phosphorylase, DEAD-box helicases, and additional factors in the RNA-degrading complex.

[Genes]
  rppH (ADFLV_1566): RNA pyrophosphohydrolase [K08311; EC 3.6.1.-]
  eno (ADFLV_2839): enolase [K01689; EC 4.2.1.11]
  pnp (ADFLV_1552): polynucleotide phosphorylase [K00962; EC 2.7.7.8]
  ADFLV_1171: DEAD-box ATP-dependent RNA helicase [K11927; EC 5.6.2.7]
  ADFLV_2020: DEAD-box ATP-dependent RNA helicase [K11927; EC 5.6.2.7]
  rnr (ADFLV_0387): ribonuclease R [K12573; EC 3.1.13.1]
  ADFLV_0124: DEAD-box ATP-dependent RNA helicase [K05592; EC 5.6.2.7]
  recQ (ADFLV_0447): ATP-dependent DNA helicase [K03654; EC 5.6.2.4]
  rho (ADFLV_0425): transcription termination factor [K03628]
  ADFLV_1068: ribonuclease Y [K18682; EC 3.1.-.-]
  ADFLV_0139: mRNA degradation ribonuclease J1/J2 (metallo-beta-lactamase superfamily) [K12574; EC 3.1.-.-]
  dnaK (ADFLV_2797): DnaK system heat shock chaperone [K04043]
  groEL (ADFLV_0583): 60 kD chaperonin (cpn60) [K04077; EC 5.6.1.7]
  ADFLV_2207: polyphosphate kinase 2 [K22468; EC 2.7.4.34]
  ppk2 (ADFLV_2208): polyphosphate kinase 2 [K22468; EC 2.7.4.34]
  ADFLV_0047: polyphosphate kinase 2 [K22468; EC 2.7.4.34]
